DNA damage response > homologous recombination repair (HR) > DNA resection MRE11-RAD50-NBS1 (MRN) complex > component NBS1
Panicum hallii, MapMan bin assignment (PLAZA 5.0)

Identifier: 14.3.3.3
Parent bin: DNA damage response > homologous recombination repair (HR) > DNA resection MRE11-RAD50-NBS1 (MRN) complex

Genes assigned to this bin (1):
- Pahal.9G212800
